B Cell Activation

Organism: Mus musculus
Source: Reactome R-MMU-983705

Inferred computationally, by protein orthology, from the curated human pathway; names of forms and residue numbers follow that pathway's proteins.

Evidence (PubMed): 18818202, 20192804, 1702903, 7538118, 17052215, 10648173, 18187424, 8306975, 7524079, 6335036, 15509800, 8163536, 1376928, 15489917, 803528, 20206686, 11901194, 2011584, 7927516, 1375264, 8580068, 4589993, 19065780, 19249086, 7688784, 7592958, 18596693, 19909372, 1081164, 16849466

Part of: Adaptive Immune System
Child pathways:
- Antigen activates B Cell Receptor (BCR) leading to generation of second messengers
- Downstream signaling events of B Cell Receptor (BCR)
- CD22 mediated BCR regulation

Genes (sub-pathways included) (192): A0A075B5K9, A0A075B5M9, A0A075B5N0, A0A075B5P7, A0A075B5Q6, A0A075B5T8, A0A075B5T9, A0A075B5U4, A0A075B5U5, A0A075B5U6, A0A075B5V3, A0A075B5V4, A0A075B5W2, A0A075B5X0, A0A075B5X7, A0A075B5Y1, Adrm1, Bcl10, Blnk, Btk, Calm1, Card11, Cd19, Cd22, Cd79a, Cd79b, Chuk, Cul1, Dapp1, Fbxw11, Fkbp1a, Grb2, Hras, Ighm, Ighv1-11, Ighv1-12, Ighv1-15, Ighv1-16, Ighv1-22, Ighv1-23, Ighv1-24, Ighv1-26, Ighv1-31, Ighv1-34, Ighv1-39, Ighv1-4, Ighv1-42, Ighv1-43, Ighv1-47, Ighv1-49, Ighv1-5, Ighv1-50, Ighv1-53, Ighv1-54, Ighv1-55, Ighv1-56, Ighv1-58, Ighv1-61, Ighv1-62-2, Ighv1-62-3, Ighv1-63, Ighv1-64, Ighv1-66, Ighv1-67, Ighv1-7, Ighv1-72, Ighv1-75, Ighv1-76, Ighv1-77, Ighv1-78, Ighv1-80, Ighv1-81, Ighv1-82, Ighv1-84, Ighv1-85, Ighv11-1, Ighv11-2, Ighv12-3, Ighv14-1, Ighv14-2, Ighv14-3, Ighv14-4, Ighv3-1, Ighv3-3, Ighv3-4, Ighv3-5, Ighv3-6, Ighv3-8, Ighv4-1, Ighv5-12, Ighv5-12-4, Ighv5-16, Ighv5-4, Ighv5-6, Ighv5-9, Ighv8-11, Ighv8-12, Ighv8-13, Ighv8-2, Ighv8-4, Ighv8-5, Ighv8-6, Ighv8-8, Ighv8-9, Igkv1-131, Igkv1-132, Igkv1-133, Igkv1-135, Igkv11-125, Igkv13-84, Igkv13-85, Igkv15-103, Igkv17-121, Igkv2-109, Igkv2-137, Igkv20-101-2, Igkv8-21, Iglc1, Iglc2, Iglc3, Igll1, Ikbkb, Ikbkg, Itpr1, Itpr2, Itpr3, Kras, Lyn, Malt1, Nck1, Nfatc1, Nfatc2, Nfatc3, Nfkb1, Nfkbia, Nfkbib, Nfkbie, Nras, Pik3ap1, Pik3cd, Pik3r1, Plcg2, Ppp3ca, Ppp3cb, Ppp3r1, Prkcb, Psma1, Psma2, Psma3, Psma4, Psma5, Psma6, Psma7, Psmb1, Psmb2, Psmb3, Psmb4, Psmb5, Psmb6, Psmb7, Psmc1, Psmc2, Psmc3, Psmc4, Psmc5, Psmc6, Psmd1, Psmd11, Psmd12, Psmd13, Psmd14, Psmd2, Psmd3, Psmd6, Psmd7, Psmd8, Ptpn6, Rasgrp1, Rasgrp3, Rel, Rela, Rps27a, Sh3kbp1, Skp1, Sos1, Stim1, Syk, Trpc1, Uba52, Ubb, Ubc, Vav1